KEGG_DNA_POLYMERASE_DELTA_SUBUNIT_2
Populus trichocarpa, PlantGSEA

DNA polymerase delta subunit 2

Genes (1):
Potri.006G192400
